UDP-β-L-arabinose biosynthesis I (from UDP-α-D-xylose)

Organism: Calotropis gigantea
Source: CgiganteaCyc enzyme list, placed on PMN pathways by enzyme name (computationally predicted pathway/genome database)

Steps:
1. UDP-α-D-xylose <=> UDP-β-L-arabinopyranose (EC 5.1.3.5; UDP-ARABINOSE-4-EPIMERASE-RXN)
   enzyme: UDP-xylose 4-epimerase, encoded by CAL_G016256, CAL_G005552, CAL_G010867

Genes (3): CAL_G016256, CAL_G005552, CAL_G010867

Identifier: PWY-63
Synonyms: UDP-L-arabinose biosynthesis (de novo synthesis); UDP-L-arabinose biosynthesis I (from UDP-xylose)
Pathway class: UDP-sugar Biosynthesis
Part of: UDP-sugars interconversion
Linked pathways: UDP-α-D-xylose -> UDP-α-D-xylose biosynthesis
Evidence in the reference record: computational

Summary (from the reference record of this pathway):
General Information: L-Arabinose, the 4-epimer of D-xylose, is a monosaccharide found primarily in plants. It is mainly present in cell wall polymers such as pectic (rhamnogalacturonan I, rhamnogalacturonan II) and hemicellulosic (xylan, xyloglucan) components, as well as in the glycosyl-moieties of proteins such as arabinogalactan proteins and extensions [PMID 10517829, 10640355]. Although little is known of the incorporation of arabinose into these polymers or the contribution of the arabinosyl-substituents to the functions of the wall polymers, it has been demonstrated that arabinose-containing polymers are derived from UDP-L-arabinose, the activated sugar used by arabinosyltransferases. The formation of UDP-L-arabinose occurs via two routes: a) the de novo synthesis route (this pathway) involves the epimerisation of UDP-D-xylose by a UDP-D-xylose 4-epimerase, and b) a salvage pathway leading to the formation of UDP-L-arabinose from free arabinose (UDP-β-L-arabinose biosynthesis II (from β-L-arabinose)). Key Notes on the Enzymes: Few UDP-D-xylose 4-epimerases have been described in the literature although this enzymatic activity has been described for several plants [PMID 192218, 192219, 13821949, 5483919]. One has been purified from wheat germ extract. When the enzymatic activity of this enzyme was tested, the reversible conversion of UDP-L-arabinose (UDP-L-Ara) to UDP-D-xylose (UDP-D-Xyl) was achieved with an equilibrium constant of 1.25 [PMID 5483919]. More recently, the Arabidopsis thaliana MUR4 mutant was described which was shown to be affected in its ability to epimerize UDP-D-Xyl to UDP-L-Ara [PMID 10517829, 12566589]. Although the MUR4 protein was expressed in transgenic yeast cells and shown to possess UDP-D-xylose 4-epimerase activity, the corresponding enzyme has not yet been fully purified. Important Note: In cell wall the majority of arabinose is in a furanose, not pyranose, configuration.
